# Protein homeostasis > ubiquitin-proteasome system > ubiquitin-fold protein deconjugation > UFM deconjugation > UFM1-specific protease

Organism: Gossypium hirsutum
Source: MapMan bin assignment (PLAZA 5.0)

Genes assigned to this bin (2):
- Gohir.D03G103100
- Gohir.A03G063200

Identifier: 19.2.3.4.1
Parent bin: Protein homeostasis > ubiquitin-proteasome system > ubiquitin-fold protein deconjugation > UFM deconjugation
